A KEGG organism pathway
Organism: Caulobacter henricii (Prokaryotes > Bacteria > Alphaproteobacteria > Caulobacter)
Derived from the reference map by orthology, which does not show that the pathway is active here.

[Reactions]
* Gangliotriaosylceramide-II3 sulfate => Lactosylceramide sulfate. Gangliotriaosylceramide-II3 sulfate + H2O <=> Lactosylceramide sulfate + N-Acetyl-D-galactosamine (R12963, EC 3.2.1.52). Catalysed by hexosaminidase: AQ619_02200.
* Globoside => alpha-D-Galactosyl-(1->4)-beta-D-galactosyl-(1->4)-beta-D-glucosyl-(1<->1)-ceramide. alpha-D-Galactosyl-(1->4)-beta-D-galactosyl-(1->4)-beta-D-glucosyl-(1<->1)-ceramide + N-Acetyl-D-galactosamine <=> Globoside + H2O (R04184, EC 3.2.1.52). Catalysed by hexosaminidase: AQ619_02200.
* N-Acetyl-D-galactosaminyl-(N-acetylneuraminyl)-D-galactosyl-D-glucosylceramide => GM3. N-Acetyl-D-galactosaminyl-(N-acetylneuraminyl)-D-galactosyl-D-glucosylceramide + H2O <=> GM3 + N-Acetyl-D-galactosamine (R04586, EC 3.2.1.52). Catalysed by hexosaminidase: AQ619_02200.
* GA2 => Lactosylceramide. GA2 + H2O <=> Lactosylceramide + N-Acetyl-D-galactosamine (R03492, EC 3.2.1.52). Catalysed by hexosaminidase: AQ619_02200.

Name of this pathway: Sphingolipid metabolism - Caulobacter henricii
KEGG pathway chq00600
Class: Metabolism > Lipid metabolism
